Organism: Capsella grandiflora
Source: PlantRegMap
Method: promoter motif matches that lie in conserved elements or pass the FunTFBS conservation filter

Targets with a functional binding site (FunTFBS) (331):
Cagra.0001s0028 Cagra.0003s0002 Cagra.0003s0022 Cagra.0007s0043 Cagra.0007s0051 Cagra.0026s0029 Cagra.0026s0050 Cagra.0050s0017 Cagra.0050s0021 Cagra.0053s0003 Cagra.0056s0003 Cagra.0056s0004 Cagra.0084s0087 Cagra.0084s0088 Cagra.0084s0092 Cagra.0096s0009 Cagra.0096s0033 Cagra.0114s0019 Cagra.0114s0020 Cagra.0114s0029 Cagra.0133s0029 Cagra.0154s0011 Cagra.0157s0012 Cagra.0157s0013 Cagra.0205s0001
Cagra.0205s0002 Cagra.0216s0004 Cagra.0216s0012 Cagra.0228s0014 Cagra.0228s0029 Cagra.0228s0051 Cagra.0228s0055 Cagra.0244s0002 Cagra.0248s0003 Cagra.0248s0098 Cagra.0248s0099 Cagra.0248s0132 Cagra.0248s0133 Cagra.0255s0042 Cagra.0268s0007 Cagra.0277s0002 Cagra.0277s0019 Cagra.0301s0069 Cagra.0316s0041 Cagra.0334s0020 Cagra.0334s0021 Cagra.0342s0023 Cagra.0342s0028 Cagra.0402s0009 Cagra.0402s0010
Cagra.0418s0004 Cagra.0433s0003 Cagra.0434s0029 Cagra.0434s0050 Cagra.0434s0051 Cagra.0447s0014 Cagra.0447s0015 Cagra.0447s0016 Cagra.0483s0022 Cagra.0483s0071 Cagra.0487s0015 Cagra.0487s0016 Cagra.0493s0001 Cagra.0562s0004 Cagra.0566s0010 Cagra.0568s0053 Cagra.0570s0023 Cagra.0605s0109 Cagra.0608s0010 Cagra.0608s0011 Cagra.0612s0022 Cagra.0612s0026 Cagra.0612s0040 Cagra.0612s0041 Cagra.0612s0073
Cagra.0612s0107 Cagra.0618s0009 Cagra.0622s0008 Cagra.0666s0019 Cagra.0690s0006 Cagra.0690s0037 Cagra.0698s0001 Cagra.0736s0023 Cagra.0736s0037 Cagra.0757s0002 Cagra.0799s0040 Cagra.0799s0048 Cagra.0799s0049 Cagra.0799s0072 Cagra.0799s0073 Cagra.0807s0017 Cagra.0824s0001 Cagra.0824s0002 Cagra.0824s0079 Cagra.0824s0090 Cagra.0824s0091 Cagra.0824s0115 Cagra.0834s0049 Cagra.0844s0035 Cagra.0844s0040
Cagra.0846s0022 Cagra.0888s0010 Cagra.0888s0012 Cagra.0891s0071 Cagra.0891s0072 Cagra.0897s0019 Cagra.0897s0020 Cagra.0897s0068 Cagra.0909s0004 Cagra.0917s0012 Cagra.0917s0053 Cagra.0917s0057 Cagra.0917s0058 Cagra.0917s0069 Cagra.0925s0027 Cagra.0925s0051 Cagra.0925s0052 Cagra.0926s0041 Cagra.0926s0109 Cagra.0964s0005 Cagra.0964s0006 Cagra.0993s0039 Cagra.1013s0020 Cagra.1013s0021 Cagra.1022s0003
Cagra.1036s0011 Cagra.1036s0037 Cagra.10445s0012 Cagra.10745s0006 Cagra.1080s0018 Cagra.1080s0020 Cagra.10834s0005 Cagra.1110s0014 Cagra.11315s0002 Cagra.11546s0002 Cagra.1189s0013 Cagra.1194s0007 Cagra.1194s0065 Cagra.12113s0003 Cagra.1225s0014 Cagra.1225s0025 Cagra.1225s0085 Cagra.1225s0112 Cagra.1226s0025 Cagra.1232s0004 Cagra.1261s0028 Cagra.1268s0006 Cagra.1268s0007 Cagra.12696s0005 Cagra.12978s0004
Cagra.13025s0010 Cagra.1305s0012 Cagra.1317s0022 Cagra.1317s0023 Cagra.1317s0042 Cagra.1317s0043 Cagra.1317s0071 Cagra.1336s0010 Cagra.1336s0015 Cagra.1361s0032 Cagra.1361s0033 Cagra.1361s0051 Cagra.1365s0075 Cagra.1372s0018 Cagra.1393s0008 Cagra.1399s0003 Cagra.1399s0004 Cagra.1415s0003 Cagra.1472s0014 Cagra.1472s0016 Cagra.1508s0151 Cagra.1508s0173 Cagra.1508s0174 Cagra.1517s0042 Cagra.1535s0012
Cagra.1535s0021 Cagra.1561s0065 Cagra.1626s0056 Cagra.1626s0057 Cagra.1629s0008 Cagra.1636s0007 Cagra.1642s0012 Cagra.1642s0083 Cagra.1645s0005 Cagra.1655s0014 Cagra.1655s0028 Cagra.1658s0008 Cagra.1658s0009 Cagra.1659s0007 Cagra.16630s0001 Cagra.1664s0001 Cagra.1671s0068 Cagra.1671s0075 Cagra.1671s0111 Cagra.1671s0176 Cagra.1671s0281 Cagra.1671s0292 Cagra.1671s0389 Cagra.1671s0407 Cagra.1681s0005
Cagra.1695s0024 Cagra.1695s0033 Cagra.1696s0055 Cagra.1696s0056 Cagra.1704s0006 Cagra.1707s0004 Cagra.1714s0010 Cagra.1725s0018 Cagra.1725s0019 Cagra.1725s0027 Cagra.1725s0037 Cagra.1742s0011 Cagra.1757s0023 Cagra.1822s0068 Cagra.1822s0089 Cagra.1850s0013 Cagra.1850s0016 Cagra.1850s0020 Cagra.1891s0030 Cagra.1914s0029 Cagra.1945s0006 Cagra.1953s0001 Cagra.1954s0011 Cagra.1961s0009 Cagra.1961s0010
Cagra.1961s0053 Cagra.1961s0066 Cagra.1961s0068 Cagra.1961s0096 Cagra.1968s0112 Cagra.1995s0009 Cagra.2007s0020 Cagra.2007s0041 Cagra.2007s0042 Cagra.2098s0020 Cagra.2098s0068 Cagra.21096s0002 Cagra.2179s0037 Cagra.2213s0001 Cagra.2236s0017 Cagra.2236s0037 Cagra.2257s0003 Cagra.2350s0069 Cagra.2369s0002 Cagra.2381s0007 Cagra.23907s0008 Cagra.2418s0022 Cagra.2438s0022 Cagra.2438s0025 Cagra.2481s0011
Cagra.2495s0028 Cagra.2515s0045 Cagra.2515s0056 Cagra.2515s0057 Cagra.2564s0013 Cagra.2622s0027 Cagra.2636s0006 Cagra.2641s0005 Cagra.2662s0013 Cagra.2761s0007 Cagra.2771s0012 Cagra.2925s0002 Cagra.2961s0009 Cagra.2961s0032 Cagra.2969s0006 Cagra.3025s0008 Cagra.3126s0016 Cagra.3198s0003 Cagra.3346s0013 Cagra.3364s0008 Cagra.3373s0011 Cagra.3373s0043 Cagra.3373s0044 Cagra.3392s0004 Cagra.3395s0006
Cagra.3501s0072 Cagra.3517s0053 Cagra.3631s0016 Cagra.3706s0012 Cagra.3744s0001 Cagra.3745s0015 Cagra.3745s0016 Cagra.3802s0005 Cagra.3807s0003 Cagra.3954s0024 Cagra.4082s0006 Cagra.4082s0031 Cagra.4085s0001 Cagra.4153s0019 Cagra.4395s0174 Cagra.4395s0175 Cagra.4395s0198 Cagra.4395s0222 Cagra.4396s0006 Cagra.4396s0007 Cagra.4456s0012 Cagra.4497s0012 Cagra.4553s0029 Cagra.4586s0002 Cagra.4610s0001
Cagra.4845s0008 Cagra.4845s0009 Cagra.4894s0027 Cagra.5163s0003 Cagra.5414s0004 Cagra.5414s0030 Cagra.5476s0008 Cagra.5497s0024 Cagra.5525s0002 Cagra.5557s0004 Cagra.5650s0014 Cagra.5650s0019 Cagra.6133s0035 Cagra.6152s0004 Cagra.6152s0005 Cagra.6677s0006 Cagra.6745s0002 Cagra.6745s0003 Cagra.6745s0005 Cagra.6777s0002 Cagra.6981s0006 Cagra.7053s0020 Cagra.7094s0020 Cagra.7220s0003 Cagra.7242s0006
Cagra.7623s0001 Cagra.7865s0017 Cagra.7865s0018 Cagra.8551s0005 Cagra.9490s0003 Cagra.9729s0001

Targets with a motif in a conserved element (522):
Cagra.0001s0005, Cagra.0001s0025, Cagra.0001s0029, Cagra.0003s0005, Cagra.0003s0025, Cagra.0007s0006, Cagra.0026s0031, Cagra.0026s0059, Cagra.0027s0006, Cagra.0027s0015, Cagra.0050s0009, Cagra.0050s0015, Cagra.0050s0018, Cagra.0050s0050, Cagra.0050s0068, Cagra.0050s0085, Cagra.0050s0105, Cagra.0053s0007, Cagra.0053s0008, Cagra.0062s0033, Cagra.0077s0008, Cagra.0077s0016, Cagra.0084s0006, Cagra.0084s0026, Cagra.0086s0013,
Cagra.0090s0016, Cagra.0094s0011, Cagra.0094s0029, Cagra.0094s0030, Cagra.0094s0040, Cagra.0096s0016, Cagra.0096s0073, Cagra.0096s0087, Cagra.0104s0026, Cagra.0114s0027, Cagra.0114s0032, Cagra.0114s0044, Cagra.0114s0078, Cagra.0117s0006, Cagra.0117s0013, Cagra.0133s0063, Cagra.0133s0079, Cagra.0133s0115, Cagra.0134s0016, Cagra.0147s0050, Cagra.0179s0009, Cagra.0202s0053, Cagra.0202s0063, Cagra.0228s0054, Cagra.0239s0021,
Cagra.0239s0054, Cagra.0248s0016, Cagra.0248s0085, Cagra.0259s0007, Cagra.0268s0013, Cagra.0268s0018, Cagra.0316s0030, Cagra.0327s0003, Cagra.0334s0026, Cagra.0334s0027, Cagra.0334s0033, Cagra.0342s0005, Cagra.0342s0010, Cagra.0342s0011, Cagra.0380s0001, Cagra.0402s0035, Cagra.0402s0054, Cagra.0427s0012, Cagra.0430s0021, Cagra.0430s0033, Cagra.0430s0061, Cagra.0434s0005, Cagra.0434s0053, Cagra.0448s0023, Cagra.0450s0011,
Cagra.0450s0014, Cagra.0483s0033, Cagra.0483s0034, Cagra.0483s0070, Cagra.0483s0092, Cagra.0493s0017, Cagra.0542s0011, Cagra.0542s0031, Cagra.0542s0034, Cagra.0551s0003, Cagra.0551s0034, Cagra.0551s0036, Cagra.0562s0042, Cagra.0562s0043, Cagra.0567s0024, Cagra.0568s0023, Cagra.0568s0044, Cagra.0568s0078, Cagra.0568s0090, Cagra.0568s0107, Cagra.0568s0126, Cagra.0568s0129, Cagra.0568s0151, Cagra.0568s0171, Cagra.0568s0241,
Cagra.0569s0014, Cagra.0569s0015, Cagra.0578s0081, Cagra.0596s0053, Cagra.0596s0055, Cagra.0605s0066, Cagra.0605s0112, Cagra.0608s0008, Cagra.0612s0065, Cagra.0612s0066, Cagra.0618s0006, Cagra.0618s0007, Cagra.0622s0010, Cagra.0622s0011, Cagra.0635s0032, Cagra.0645s0021, Cagra.0650s0004, Cagra.0650s0005, Cagra.0664s0018, Cagra.0664s0075, Cagra.0664s0081, Cagra.0666s0028, Cagra.0684s0021, Cagra.0686s0006, Cagra.0686s0008,
Cagra.0686s0076, Cagra.0698s0019, Cagra.0716s0008, Cagra.0716s0090, Cagra.0736s0008, Cagra.0753s0001, Cagra.0787s0007, Cagra.0799s0021, Cagra.0799s0026, Cagra.0799s0067, Cagra.0799s0094, Cagra.0804s0010, Cagra.0804s0011, Cagra.0807s0027, Cagra.0820s0004, Cagra.0820s0005, Cagra.0834s0040, Cagra.0834s0041, Cagra.0839s0007, Cagra.0844s0004, Cagra.0860s0002, Cagra.0876s0028, Cagra.0876s0032, Cagra.0876s0033, Cagra.0888s0030,
Cagra.0888s0031, Cagra.0891s0057, Cagra.0891s0060, Cagra.0897s0022, Cagra.0897s0028, Cagra.0897s0053, Cagra.0897s0073, Cagra.0906s0026, Cagra.0917s0024, Cagra.0917s0070, Cagra.0917s0075, Cagra.0925s0048, Cagra.0925s0049, Cagra.0925s0053, Cagra.0925s0072, Cagra.0926s0030, Cagra.0926s0045, Cagra.0926s0063, Cagra.0946s0037, Cagra.0946s0045, Cagra.0993s0038, Cagra.0998s0004, Cagra.1013s0005, Cagra.1013s0006, Cagra.10221s0015,
Cagra.10221s0022, Cagra.10290s0001, Cagra.10304s0023, Cagra.1036s0005, Cagra.1036s0006, Cagra.1036s0067, Cagra.1043s0012, Cagra.1043s0013, Cagra.1062s0035, Cagra.10745s0005, Cagra.1078s0017, Cagra.10834s0001, Cagra.1085s0010, Cagra.1085s0045, Cagra.1085s0049, Cagra.1085s0061, Cagra.1085s0065, Cagra.11216s0002, Cagra.1131s0012, Cagra.1136s0002, Cagra.1136s0003, Cagra.1136s0012, Cagra.1136s0013, Cagra.1150s0025, Cagra.1150s0035,
Cagra.1157s0028, Cagra.1189s0027, Cagra.1194s0018, Cagra.12076s0004, Cagra.12117s0009, Cagra.1211s0001, Cagra.1211s0014, Cagra.12206s0002, Cagra.1225s0052, Cagra.1226s0076, Cagra.1232s0014, Cagra.1255s0005, Cagra.12963s0007, Cagra.1301s0001, Cagra.1301s0010, Cagra.13025s0002, Cagra.1305s0023, Cagra.13170s0005, Cagra.1317s0019, Cagra.1336s0022, Cagra.13389s0004, Cagra.1361s0016, Cagra.1361s0045, Cagra.1365s0010, Cagra.1365s0011,
Cagra.1365s0073, Cagra.1365s0116, Cagra.1365s0117, Cagra.13726s0004, Cagra.13768s0014, Cagra.1378s0005, Cagra.1393s0004, Cagra.1393s0006, Cagra.14002s0006, Cagra.1427s0002, Cagra.1443s0013, Cagra.1451s0011, Cagra.1451s0018, Cagra.14813s0005, Cagra.15036s0028, Cagra.15036s0029, Cagra.1508s0080, Cagra.1508s0138, Cagra.1508s0142, Cagra.1508s0172, Cagra.15322s0009, Cagra.15487s0003, Cagra.1549s0005, Cagra.1561s0003, Cagra.1561s0004,
Cagra.1561s0014, Cagra.1561s0024, Cagra.1561s0025, Cagra.1561s0063, Cagra.15822s0014, Cagra.1597s0003, Cagra.1613s0001, Cagra.16178s0003, Cagra.1619s0008, Cagra.1626s0024, Cagra.1626s0025, Cagra.1626s0028, Cagra.1629s0002, Cagra.1629s0014, Cagra.1629s0021, Cagra.1629s0043, Cagra.1629s0049, Cagra.1629s0059, Cagra.1642s0005, Cagra.1642s0013, Cagra.1642s0025, Cagra.1655s0003, Cagra.1671s0133, Cagra.1671s0198, Cagra.1671s0251,
Cagra.1671s0252, Cagra.1671s0286, Cagra.1671s0314, Cagra.1671s0387, Cagra.1671s0404, Cagra.1671s0405, Cagra.16771s0004, Cagra.1696s0004, Cagra.1718s0011, Cagra.1725s0008, Cagra.1725s0056, Cagra.1725s0096, Cagra.1725s0108, Cagra.1742s0007, Cagra.1742s0009, Cagra.1742s0024, Cagra.1742s0031, Cagra.1742s0049, Cagra.1757s0015, Cagra.18121s0006, Cagra.18121s0007, Cagra.1822s0005, Cagra.1822s0006, Cagra.1822s0018, Cagra.18491s0002,
Cagra.19062s0001, Cagra.19062s0002, Cagra.1914s0016, Cagra.1914s0018, Cagra.1960s0008, Cagra.1960s0010, Cagra.1961s0001, Cagra.1961s0018, Cagra.1961s0032, Cagra.1961s0039, Cagra.1961s0070, Cagra.1961s0079, Cagra.1981s0013, Cagra.1986s0004, Cagra.19940s0002, Cagra.1995s0012, Cagra.2007s0030, Cagra.20893s0007, Cagra.2098s0009, Cagra.2098s0053, Cagra.2098s0054, Cagra.2117s0065, Cagra.2129s0015, Cagra.2171s0003, Cagra.2175s0037,
Cagra.2179s0034, Cagra.2197s0046, Cagra.21986s0005, Cagra.2231s0002, Cagra.2231s0017, Cagra.2231s0023, Cagra.2235s0017, Cagra.2238s0104, Cagra.2238s0105, Cagra.2240s0001, Cagra.2240s0002, Cagra.2240s0009, Cagra.2240s0010, Cagra.2240s0028, Cagra.2261s0013, Cagra.22847s0002, Cagra.2306s0013, Cagra.2306s0025, Cagra.2306s0026, Cagra.2350s0022, Cagra.2350s0031, Cagra.2350s0032, Cagra.2350s0033, Cagra.2350s0066, Cagra.2350s0085,
Cagra.2350s0086, Cagra.2374s0001, Cagra.2374s0005, Cagra.2374s0006, Cagra.2374s0058, Cagra.2383s0002, Cagra.23907s0004, Cagra.23907s0009, Cagra.2418s0034, Cagra.2420s0005, Cagra.2438s0006, Cagra.2481s0006, Cagra.2516s0008, Cagra.2519s0049, Cagra.2622s0001, Cagra.2625s0023, Cagra.2625s0028, Cagra.2637s0003, Cagra.2637s0015, Cagra.2637s0017, Cagra.2637s0021, Cagra.2653s0001, Cagra.2675s0009, Cagra.2692s0005, Cagra.2692s0015,
Cagra.2692s0019, Cagra.2692s0033, Cagra.2848s0017, Cagra.2848s0042, Cagra.2848s0061, Cagra.2848s0088, Cagra.2864s0003, Cagra.2925s0035, Cagra.2961s0034, Cagra.2961s0038, Cagra.2991s0004, Cagra.3055s0010, Cagra.3125s0002, Cagra.3125s0008, Cagra.3125s0012, Cagra.3126s0012, Cagra.3126s0019, Cagra.3132s0018, Cagra.3132s0019, Cagra.3166s0042, Cagra.3166s0055, Cagra.3166s0060, Cagra.3262s0024, Cagra.3346s0026, Cagra.3356s0016,
Cagra.3356s0044, Cagra.3356s0045, Cagra.3356s0046, Cagra.3356s0047, Cagra.3359s0004, Cagra.3359s0005, Cagra.3359s0010, Cagra.3366s0007, Cagra.3366s0017, Cagra.3373s0056, Cagra.3432s0008, Cagra.3467s0017, Cagra.3467s0048, Cagra.3474s0005, Cagra.3501s0043, Cagra.3501s0051, Cagra.3501s0067, Cagra.3501s0117, Cagra.3501s0122, Cagra.3517s0004, Cagra.3517s0026, Cagra.3517s0051, Cagra.3517s0057, Cagra.3519s0005, Cagra.3519s0006,
Cagra.3519s0032, Cagra.3519s0033, Cagra.3631s0017, Cagra.3675s0009, Cagra.3675s0010, Cagra.3678s0008, Cagra.3694s0005, Cagra.3744s0004, Cagra.3807s0006, Cagra.3822s0001, Cagra.3823s0015, Cagra.3823s0023, Cagra.4003s0036, Cagra.4031s0010, Cagra.4031s0030, Cagra.4082s0005, Cagra.4082s0010, Cagra.4082s0023, Cagra.4082s0032, Cagra.4091s0002, Cagra.4091s0022, Cagra.4093s0006, Cagra.4243s0024, Cagra.4247s0010, Cagra.4273s0011,
Cagra.4348s0009, Cagra.4395s0047, Cagra.4395s0053, Cagra.4395s0061, Cagra.4396s0002, Cagra.4399s0009, Cagra.4456s0004, Cagra.4538s0004, Cagra.4553s0003, Cagra.4553s0023, Cagra.4739s0006, Cagra.4894s0033, Cagra.4909s0017, Cagra.4909s0043, Cagra.4923s0003, Cagra.4961s0002, Cagra.5070s0022, Cagra.5118s0018, Cagra.5476s0004, Cagra.5476s0005, Cagra.5494s0004, Cagra.5588s0004, Cagra.5588s0013, Cagra.5588s0014, Cagra.5641s0004,
Cagra.5641s0005, Cagra.5647s0004, Cagra.5954s0007, Cagra.5996s0002, Cagra.6011s0012, Cagra.6011s0017, Cagra.6160s0027, Cagra.6170s0017, Cagra.6170s0022, Cagra.6170s0023, Cagra.6211s0003, Cagra.6254s0022, Cagra.6369s0002, Cagra.6624s0037, Cagra.6845s0003, Cagra.6845s0043, Cagra.6942s0012, Cagra.6942s0013, Cagra.6942s0025, Cagra.6942s0045, Cagra.6943s0030, Cagra.6943s0031, Cagra.6952s0002, Cagra.7127s0007, Cagra.7254s0014,
Cagra.7286s0002, Cagra.7526s0002, Cagra.7654s0007, Cagra.7786s0008, Cagra.7786s0009, Cagra.7993s0002, Cagra.8005s0012, Cagra.8005s0018, Cagra.8005s0020, Cagra.8024s0003, Cagra.8193s0003, Cagra.8367s0002, Cagra.8632s0014, Cagra.8967s0004, Cagra.8996s0014, Cagra.9128s0001, Cagra.9217s0021, Cagra.9217s0025, Cagra.9514s0002, Cagra.9568s0013, Cagra.9757s0011, Cagra.9908s0002

Regulon: Cagra.8632s0019 targets
